Fructose and mannose metabolism in Niabella drilacis DSM 25811
Subsystem of EMBL GEMs Niabella drilacis DSM 25811, a genome-scale metabolic model of Niabella drilacis DSM 25811. It holds 4 reactions and 5 genes.
The model file names no subsystems; reactions are grouped by the subsystem or pathway that their identifiers have in BiGG, VMH, KEGG or MetaCyc, so a group may be only a fragment of its pathway.

1. D Fructose 1 phosphate D glyceraldehyde 3 phosphate lyase, EC 4.1.2.13
   D-Fructose 1-phosphate ⇌ Dihydroxyacetone phosphate + D-Glyceraldehyde  (cytosol)
   Genes: WP_090389067.1

2. Mannose 1 phosphate guanylyltransferase, EC 2.7.7.13
   GTP + H+ + D-Mannose 1-phosphate → GDP-D-mannose + Diphosphate  (cytosol)
   Genes: WP_090388899.1 or WP_090389491.1

3. L-rhamnose transport via proton symport
   H+ [extracellular space] + L-Rhamnose [extracellular space] → H+ [cytosol] + L-Rhamnose [cytosol]
   Genes: WP_090388554.1

4. D sorbitol dehydrogenase  D fructose producing, EC 1.1.1.15
   NAD+ + D-Sorbitol → D-Fructose + H+ + NADH  (cytosol)
   Genes: WP_090390192.1

Genes: WP_090389067.1, WP_090388899.1, WP_090389491.1, WP_090388554.1, WP_090390192.1